Glycolysis in Streptacidiphilus jiangxiensis

Class: Carbohydrate degradation. Proteins placed by automatic annotation (unreviewed entries).

Sub-pathway: D-glyceraldehyde 3-phosphate and glycerone phosphate from D-glucose
Step 2 of 4: glucose-6-phosphate isomerase (EC 5.3.1.9). Genes: pgi (SAMN05414137_12397, A0A1H7XC33)
  alpha-D-glucose 6-phosphate = beta-D-fructose 6-phosphate [RHEA:11816]
Step 3 of 4: 6-phosphofructokinase (EC 2.7.1.11). Genes: pfkA (SAMN05414137_11587, A0A1H7U5A8), pfkA (SAMN05414137_12543, A0A1H7XT09)
  beta-D-fructose 6-phosphate + ATP = beta-D-fructose 1,6-bisphosphate + ADP + H(+) [RHEA:16109]
Step 4 of 4: fructose-bisphosphate aldolase (EC 4.1.2.13). Genes: SAMN05414137_103451 (A0A1H7JV24)
  beta-D-fructose 1,6-bisphosphate = D-glyceraldehyde 3-phosphate + dihydroxyacetone phosphate [RHEA:14729]

Sub-pathway: D-glyceraldehyde 3-phosphate from glycerone phosphate
Step 1 of 1: triose-phosphate isomerase (EC 5.3.1.1). Genes: tpiA (SAMN05414137_104343, A0A1H7L5H8)
  D-glyceraldehyde 3-phosphate = dihydroxyacetone phosphate [RHEA:18585]

Sub-pathway: pyruvate from D-glyceraldehyde 3-phosphate
Step 2 of 5: phosphoglycerate kinase (EC 2.7.2.3). Genes: pgk (SAMN05414137_104342, A0A1H7L4U1)
  (2R)-3-phosphoglycerate + ATP = (2R)-3-phospho-glyceroyl phosphate + ADP [RHEA:14801]
Step 3 of 5: phosphoglycerate mutase (2,3-diphosphoglycerate-dependent) (EC 5.4.2.11); phosphoglycerate mutase (2,3-diphosphoglycerate-independent) (EC 5.4.2.12). Genes: gpmA (SAMN05414137_12674, A0A1H7Y4D7)
  (2R)-2-phosphoglycerate = (2R)-3-phosphoglycerate [RHEA:15901]
Step 4 of 5: phosphopyruvate hydratase (EC 4.2.1.11). Genes: eno (SAMN05414137_101250, A0A1H7FGS8)
  (2R)-2-phosphoglycerate = phosphoenolpyruvate + H2O [RHEA:10164]
Step 5 of 5: pyruvate kinase (EC 2.7.1.40). Genes: SAMN05414137_101617 (A0A1H7GAX1), SAMN05414137_11235 (A0A1H7SIH2)
  pyruvate + ATP = phosphoenolpyruvate + ADP + H(+) [RHEA:18157]
